One subsystem of Lelliottia_amnigena_S13_bc13_testmultiplegenomes (TheMEMOLab/SalmonMicrobialGenomeAtlas_SMGA), a genome-scale metabolic model of Lelliottia amnigena: 20 reactions and 48 genes.
The model file names no subsystems; reactions are grouped by the subsystem or pathway that their identifiers have in BiGG, VMH, KEGG or MetaCyc, so a group may be only a fragment of its pathway.

reaction | equation | compartment | EC | gene rule | PMID
ATP oxaloacetate carboxy lyase transphosphorylatingphosphoenolpyruvate forming | ATP + Oxaloacetate -> ADP + CO2 + Phosphoenolpyruvate | cytosol | 4.1.1.49 | Lelliottia_amnigena_S13_bc13__testmultiplegenomes.RAST.CDS.4276 | -
ATP pyruvate 2 O phosphotransferase | H+ + ADP + Phosphoenolpyruvate -> ATP + Pyruvate | cytosol | 2.7.1.40 | Lelliottia_amnigena_S13_bc13__testmultiplegenomes.RAST.CDS.800 or Lelliottia_amnigena_S13_bc13__testmultiplegenomes.RAST.CDS.1850 | -
pyruvate thiamin diphosphate acetaldehydetransferase decarboxylating | H+ + Pyruvate + Thiamine diphosphate -> CO2 + Hydroxy ethyl Thiamin diphosphate | cytosol | 1.2.4.1, 2.2.1.6, 4.1.1.1 | Lelliottia_amnigena_S13_bc13__testmultiplegenomes.RAST.CDS.1344 or ((Lelliottia_amnigena_S13_bc13__testmultiplegenomes.RAST.CDS.3136 or Lelliottia_amnigena_S13_bc13__testmultiplegenomes.RAST.CDS.3823 or Lelliottia_amnigena_S13_bc13__testmultiplegenomes.RAST.CDS.3822 or Lelliottia_amnigena_S13_bc13__testmultiplegenomes.RAST.CDS.4036) and (Lelliottia_amnigena_S13_bc13__testmultiplegenomes.RAST.CDS.3821 or Lelliottia_amnigena_S13_bc13__testmultiplegenomes.RAST.CDS.4037 or Lelliottia_amnigena_S13_bc13__testmultiplegenomes.RAST.CDS.3135)) or (Lelliottia_amnigena_S13_bc13__testmultiplegenomes.RAST.CDS.181 or Lelliottia_amnigena_S13_bc13__testmultiplegenomes.RAST.CDS.182) or Lelliottia_amnigena_S13_bc13__testmultiplegenomes.RAST.CDS.3091 | -
R00755 | Hydroxy ethyl Thiamin diphosphate -> Thiamine diphosphate + Acetaldehyde | cytosol | 4.1.1.1 | Lelliottia_amnigena_S13_bc13__testmultiplegenomes.RAST.CDS.181 or Lelliottia_amnigena_S13_bc13__testmultiplegenomes.RAST.CDS.182 | -
Acetaldehyde NADP plus oxidoreductase | H2O + NADP+ + Acetaldehyde -> 2 H+ + NADPH + Acetate | cytosol | 1.2.1.3, 1.2.1.4, 1.2.1.5 | Lelliottia_amnigena_S13_bc13__testmultiplegenomes.RAST.CDS.4726 or Lelliottia_amnigena_S13_bc13__testmultiplegenomes.RAST.CDS.2778 or Lelliottia_amnigena_S13_bc13__testmultiplegenomes.RAST.CDS.3685 or Lelliottia_amnigena_S13_bc13__testmultiplegenomes.RAST.CDS.4719 | -
Acetate CoA ligase AMP forming | ATP + CoA + Acetate -> H+ + Diphosphate + AMP + Acetyl-CoA | cytosol | 6.2.1.1 | Lelliottia_amnigena_S13_bc13__testmultiplegenomes.RAST.CDS.3534 | -
ethanol NAD plus oxidoreductase | NAD+ + Ethanol <-> H+ + NADH + Acetaldehyde | cytosol | 1.1.1.1, 1.1.1.71 | Lelliottia_amnigena_S13_bc13__testmultiplegenomes.RAST.CDS.4473 or Lelliottia_amnigena_S13_bc13__testmultiplegenomes.RAST.CDS.1892 or Lelliottia_amnigena_S13_bc13__testmultiplegenomes.RAST.CDS.954 or Lelliottia_amnigena_S13_bc13__testmultiplegenomes.RAST.CDS.1893 or Lelliottia_amnigena_S13_bc13__testmultiplegenomes.RAST.CDS.3686 | -
R03270 | Hydroxy ethyl Thiamin diphosphate + Lipoamide -> Thiamine diphosphate + S-Acetyldihydrolipoamide | cytosol | 1.2.4.1 | Lelliottia_amnigena_S13_bc13__testmultiplegenomes.RAST.CDS.3091 | -
acetyl CoA enzyme N6 dihydrolipoyllysine S acetyltransferase | CoA + S-Acetyldihydrolipoamide -> Acetyl-CoA + Dihydrolipoamide | cytosol | 2.3.1.12 | Lelliottia_amnigena_S13_bc13__testmultiplegenomes.RAST.CDS.3090 | -
S Lactate NAD plus oxidoreductase | NAD+ + L-Lactate <-> H+ + Pyruvate + NADH | cytosol | 1.1.1.27 | Lelliottia_amnigena_S13_bc13__testmultiplegenomes.RAST.CDS.1443 or Lelliottia_amnigena_S13_bc13__testmultiplegenomes.RAST.CDS.3700 | -
2 phospho D glycerate hydro lyase phosphoenolpyruvate forming | D-Glycerate 2-phosphate <-> H2O + Phosphoenolpyruvate | cytosol | 4.2.1.11 | Lelliottia_amnigena_S13_bc13__testmultiplegenomes.RAST.CDS.4967 | -
alpha D Glucose 1 phosphate 1 6 phosphomutase | D-Glucose 6-phosphate -> D-Glucose 1-phosphate | cytosol | 5.4.2.2, 5.4.2.5 | Lelliottia_amnigena_S13_bc13__testmultiplegenomes.RAST.CDS.2556 | -
D glyceraldehyde 3 phosphate aldose ketose isomerase | Glyceraldehyde 3-phosphate <-> Dihydroxyacetone phosphate | cytosol | 5.3.1.1 | Lelliottia_amnigena_S13_bc13__testmultiplegenomes.RAST.CDS.3992 | -
D glyceraldehyde 3 phosphate NAD plus oxidoreductase phosphorylating | Phosphate + NAD+ + Glyceraldehyde 3-phosphate <-> H+ + NADH + 3-Phospho-D-glyceroyl phosphate | cytosol | 1.2.1.12, 1.2.1.59 | Lelliottia_amnigena_S13_bc13__testmultiplegenomes.RAST.CDS.1982 or Lelliottia_amnigena_S13_bc13__testmultiplegenomes.RAST.CDS.1512 or Lelliottia_amnigena_S13_bc13__testmultiplegenomes.RAST.CDS.1513 or Lelliottia_amnigena_S13_bc13__testmultiplegenomes.RAST.CDS.1511 | -
ATP 3 phospho D glycerate 1 phosphotransferase | ATP + 3-Phospho-D-glycerate <-> ADP + 3-Phospho-D-glyceroyl phosphate | cytosol | 2.7.2.3 | Lelliottia_amnigena_S13_bc13__testmultiplegenomes.RAST.CDS.4841 | -
2 Phospho D glycerate 2 3 phosphomutase | D-Glycerate 2-phosphate <-> 3-Phospho-D-glycerate | cytosol | 5.4.2.1, 5.4.2.11, 5.4.2.12 | (Lelliottia_amnigena_S13_bc13__testmultiplegenomes.RAST.CDS.3213 or Lelliottia_amnigena_S13_bc13__testmultiplegenomes.RAST.CDS.2502) or Lelliottia_amnigena_S13_bc13__testmultiplegenomes.RAST.CDS.3707 | -
D glucose 1 epimerase | D-Glucose <-> glc_bD | cytosol | 5.1.3.3 | Lelliottia_amnigena_S13_bc13__testmultiplegenomes.RAST.CDS.2501 | -
Arbutin 6 phosphate glucohydrolase | H2O + Arbutin 6-phosphate -> Beta D glucose 6 phosphate + Hydroquinone | cytosol | 3.2.1.86 | Lelliottia_amnigena_S13_bc13__testmultiplegenomes.RAST.CDS.5022 or Lelliottia_amnigena_S13_bc13__testmultiplegenomes.RAST.CDS.366 or Lelliottia_amnigena_S13_bc13__testmultiplegenomes.RAST.CDS.2428 or Lelliottia_amnigena_S13_bc13__testmultiplegenomes.RAST.CDS.2429 or Lelliottia_amnigena_S13_bc13__testmultiplegenomes.RAST.CDS.4859 or Lelliottia_amnigena_S13_bc13__testmultiplegenomes.RAST.CDS.4095 or Lelliottia_amnigena_S13_bc13__testmultiplegenomes.RAST.CDS.108 or Lelliottia_amnigena_S13_bc13__testmultiplegenomes.RAST.CDS.3810 | -
beta D Glucose 6 phosphate ketol isomerase | Beta D glucose 6 phosphate <-> D-Fructose 6-phosphate | cytosol | 5.3.1.9 | Lelliottia_amnigena_S13_bc13__testmultiplegenomes.RAST.CDS.3583 | -
Salicin 6 phosphate glucohydrolase | H2O + salc6p -> Beta D glucose 6 phosphate + 2 Hydroxymethyl phenol | cytosol | 3.2.1.86 | Lelliottia_amnigena_S13_bc13__testmultiplegenomes.RAST.CDS.108 or Lelliottia_amnigena_S13_bc13__testmultiplegenomes.RAST.CDS.4095 or Lelliottia_amnigena_S13_bc13__testmultiplegenomes.RAST.CDS.4859 or Lelliottia_amnigena_S13_bc13__testmultiplegenomes.RAST.CDS.3810 or Lelliottia_amnigena_S13_bc13__testmultiplegenomes.RAST.CDS.366 or Lelliottia_amnigena_S13_bc13__testmultiplegenomes.RAST.CDS.5022 or Lelliottia_amnigena_S13_bc13__testmultiplegenomes.RAST.CDS.2428 or Lelliottia_amnigena_S13_bc13__testmultiplegenomes.RAST.CDS.2429 | -

Subsystem: Glycolysis / Gluconeogenesis